# Carbohydrate metabolism > nucleotide sugar biosynthesis > UDP-L-arabinose biosynthesis > salvage biosynthesis

Organism: Miscanthus sinensis
Source: MapMan bin assignment (PLAZA 5.0)

Carbohydrate metabolism > nucleotide sugar biosynthesis > UDP-L-arabinose biosynthesis > salvage biosynthesis > L-arabinose kinase (4):
Misin07G037000, Misin08G036300, Misin18G255100, Misin19G234700

Identifier: 3.13.7.2
Parent bin: Carbohydrate metabolism > nucleotide sugar biosynthesis > UDP-L-arabinose biosynthesis
Child terms with annotated genes: Carbohydrate metabolism > nucleotide sugar biosynthesis > UDP-L-arabinose biosynthesis > salvage biosynthesis > L-arabinose kinase (4)
